Organism: Oryza alta
Source: MapMan bin assignment (PLAZA 5.0)

Genes assigned to this bin (3):
- GWHGAZTO050330
- GWHGAZTO050331
- GWHGAZTO096825

MapMan bin: RNA processing > RNA surveillance > exosome complex > EXO9 core complex > component RRP41
Identifier: 16.4.1.1.2
Parent bin: RNA processing > RNA surveillance > exosome complex > EXO9 core complex
